Lysine degradation - Macrococcus equipercicus
KEGG pathway mequ00310
Organism: Macrococcus equipercicus (Prokaryotes > Bacteria > Bacilli > Macrococcus)
The steps and any description are KEGG's general ones. This genome's genes are matched to them by orthology.
Only part of this genome's gene assignments is listed here.
Class: Metabolism > Amino acid metabolism

## Reactions
5-Oxopentanoate <=> Glutarate. 5-Oxopentanoate + NAD+ + H2O <=> Glutarate + NADH + H+ (R02401, EC 1.2.1.20). Catalysed by succinate-semialdehyde dehydrogenase / glutarate-semialdehyde dehydrogenase: KFV11_00930.
Acetoacetyl-CoA => Acetyl-CoA. 2 Acetyl-CoA <=> CoA + Acetoacetyl-CoA (R00238, EC 2.3.1.9). Catalysed by acetyl-CoA C-acetyltransferase: KFV11_00845, KFV11_10135.
[Dihydrolipoyllysine-residue succinyltransferase] S-glutaryldihydrolipoyllysine => Glutaryl-CoA. Glutaryl-CoA + Enzyme N6-(dihydrolipoyl)lysine <=> CoA + [Dihydrolipoyllysine-residue succinyltransferase] S-glutaryldihydrolipoyllysine (R02571, EC 2.3.1.61). Catalysed by 2-oxoglutarate dehydrogenase E2 component (dihydrolipoamide succinyltransferase): odhB (KFV11_05890).
Enzyme N6-(dihydrolipoyl)lysine => Enzyme N6-(lipoyl)lysine. Enzyme N6-(dihydrolipoyl)lysine + NAD+ <=> Enzyme N6-(lipoyl)lysine + NADH + H+ (R07618, EC 1.8.1.4). Catalysed by dihydrolipoyl dehydrogenase: lpdA (KFV11_04005), lpdA (KFV11_06410).
D-Lysine <=> 6-Amino-2-oxohexanoate. D-Lysine + 2-Oxo acid <=> 6-Amino-2-oxohexanoate + D-Amino acid (R02851, EC 2.6.1.21). Catalysed by D-alanine transaminase: dat (KFV11_08055).
